Chorismate biosynthesis in Bordetella trematum

Class: Metabolic intermediate biosynthesis. Proteins placed by automatic annotation (unreviewed entries).

Sub-pathway: chorismate from D-erythrose 4-phosphate and phosphoenolpyruvate
Step 1 of 7: 3-deoxy-7-phosphoheptulonate synthase (EC 2.5.1.54). Genes: aroG2 (SAMEA3906487_03713, A0A157NZF6), aroG1 (SAMEA3906487_03015, A0A157SNI9)
  D-erythrose 4-phosphate + phosphoenolpyruvate + H2O = 7-phospho-2-dehydro-3-deoxy-D-arabino-heptonate + phosphate [RHEA:14717]
Step 2 of 7: 3-dehydroquinate synthase (EC 4.2.3.4). Genes: aroB (SAMEA3906487_01302, A0A157RHS6)
  7-phospho-2-dehydro-3-deoxy-D-arabino-heptonate = 3-dehydroquinate + phosphate [RHEA:21968]
Step 3 of 7: 3-dehydroquinate dehydratase (EC 4.2.1.10). Genes: aroQ (SAMEA3906487_00728, A0A157QI85)
  3-dehydroquinate = 3-dehydroshikimate + H2O [RHEA:21096]
Step 4 of 7: shikimate dehydrogenase (NADP(+)) (EC 1.1.1.25). Genes: aroE (SAMEA3906487_00734, A0A157QGG2)
  shikimate + NADP(+) = 3-dehydroshikimate + NADPH + H(+) [RHEA:17737]
Step 5 of 7: shikimate kinase (EC 2.7.1.71). Genes: aroK (SAMEA3906487_01301, A0A157RQU2)
  shikimate + ATP = 3-phosphoshikimate + ADP + H(+) [RHEA:13121]
Step 6 of 7: 3-phosphoshikimate 1-carboxyvinyltransferase (EC 2.5.1.19). Genes: aroA (SAMEA3906487_03847, A0A157STH7)
  3-phosphoshikimate + phosphoenolpyruvate = 5-O-(1-carboxyvinyl)-3-phosphoshikimate + phosphate [RHEA:21256]
Step 7 of 7: chorismate synthase (EC 4.2.3.5). Genes: aroC (SAMEA3906487_03951, A0A157SVB8)
  5-O-(1-carboxyvinyl)-3-phosphoshikimate = chorismate + phosphate [RHEA:21020]
